CTP biosynthesis via de novo pathway in Pyrobaculum ferrireducens

Class: Pyrimidine metabolism. Proteins placed by automatic annotation (unreviewed entries).

Sub-pathway: UDP from UMP (UMPK route)
Step 1 of 1: UMP kinase (EC 2.7.4.22). Genes: pyrH (P186_1363, G7VE18)
  UMP + ATP = UDP + ADP [RHEA:24400]

Sub-pathway: CTP from UDP
Step 2 of 2: CTP synthase (glutamine hydrolyzing) (EC 6.3.4.2). Genes: pyrG (P186_0666, G7VHU5)
  UTP + L-glutamine + ATP + H2O = CTP + L-glutamate + ADP + phosphate + 2 H(+) [RHEA:26426]
  UTP + NH4(+) + ATP = CTP + ADP + phosphate + 2 H(+) [RHEA:16597]
  L-glutamine + H2O = L-glutamate + NH4(+) [RHEA:15889]
